Organism: Diaphorobacter ruginosibacter. Proteins placed by automatic annotation (unreviewed entries).

Member: apolipoprotein N-acyltransferase (EC 2.3.1.269). Genes: lnt (H9K76_02705, A0A7G9RUY8)
  N-terminal S-1,2-diacyl-sn-glyceryl-L-cysteinyl-[lipoprotein] + a glycerophospholipid = N-acyl-S-1,2-diacyl-sn-glyceryl-L-cysteinyl-[lipoprotein] + a 2-acyl-sn-glycero-3-phospholipid + H(+) [RHEA:48228]

Pathway: lipoprotein biosynthesis (N-acyl transfer) (protein modification) in Diaphorobacter ruginosibacter.
